A KEGG organism pathway
Organism: Bacillus selenitireducens (Prokaryotes > Bacteria > Bacilli > Salisediminibacterium)
Projected from a reference pathway through KEGG orthologs, so not all of it need apply to this organism.

[Reactions]
- 1-Acyl-sn-glycerol 3-phosphate => Phosphatidate. Phosphatidate + CoA <=> 1-Acyl-sn-glycerol 3-phosphate + Acyl-CoA (R02241, EC 2.3.1.51). Catalysed by 1-acyl-sn-glycerol-3-phosphate acyltransferase: Bsel_2147, Bsel_2775.
- Glycerol => sn-Glycerol 3-phosphate. ATP + Glycerol <=> ADP + sn-Glycerol 3-phosphate (R00847, EC 2.7.1.30). Catalysed by glycerol kinase: Bsel_2542.
- Acyl phosphate + sn-Glycerol 3-phosphate => 1-Acyl-sn-glycerol 3-phosphate. Acyl phosphate + sn-Glycerol 3-phosphate <=> 1-Acyl-sn-glycerol 3-phosphate + Orthophosphate (R12241, EC 2.3.1.275). Catalysed by acyl phosphate:glycerol-3-phosphate acyltransferase: Bsel_2143.
- 1,2-Diacyl-sn-glycerol => Phosphatidate. ATP + 1,2-Diacyl-sn-glycerol <=> ADP + Phosphatidate (R02240, EC 2.7.1.107). Catalysed by diacylglycerol kinase (ATP): Bsel_0747.
- Diglucosyldiacylglycerol => Glycerophosphoglycoglycerolipid. Phosphatidylglycerol + Diglucosyldiacylglycerol <=> 1,2-Diacyl-sn-glycerol + Glycerophosphoglycoglycerolipid (R05081, EC 2.7.8.20). Catalysed by lipoteichoic acid synthase: Bsel_3245.
- Digalactosyl-diacylglycerol => 1,2-Diacyl-3-beta-D-galactosyl-sn-glycerol. Digalactosyl-diacylglycerol + H2O <=> 1,2-Diacyl-3-beta-D-galactosyl-sn-glycerol + D-Galactose (R04470, EC 3.2.1.22). Catalysed by alpha-galactosidase: Bsel_0418.
- alpha-Kojibiosyldiacylglycerol => Glycerophosphoglycoglycerolipid. Phosphatidylglycerol + alpha-Kojibiosyldiacylglycerol <=> 1,2-Diacyl-sn-glycerol + Glycerophosphoglycoglycerolipid (R10849, EC 2.7.8.20). Catalysed by lipoteichoic acid synthase: Bsel_3245.
- Glycerone => Glycerone phosphate. Phosphoenolpyruvate + Glycerone <=> Pyruvate + Glycerone phosphate (R01012, EC 2.7.1.121). Catalysed by phosphoenolpyruvate---glycerone phosphotransferase subunit DhaK: Bsel_0937; phosphoenolpyruvate---glycerone phosphotransferase subunit DhaL: Bsel_0938; phosphoenolpyruvate---glycerone phosphotransferase subunit DhaM: Bsel_0939.
- D-Glyceraldehyde <=> D-Glycerate. D-Glyceraldehyde + NAD+ + H2O <=> D-Glycerate + NADH + H+ (R01752, EC 1.2.1.3). Catalysed by aldehyde dehydrogenase (NAD+): Bsel_2781.
- D-Glycerate => 2-Phospho-D-glycerate. D-Glycerate + ATP <=> 2-Phospho-D-glycerate + ADP (R08572, EC 2.7.1.165). Catalysed by glycerate 2-kinase: Bsel_2805.
- Acyl-[acyl-carrier protein] => Acyl phosphate. Acyl-[acyl-carrier protein] + Orthophosphate <=> Acyl phosphate + Acyl-carrier protein (R12240, EC 2.3.1.274). Catalysed by phosphate acyltransferase: Bsel_1708.

Name of this pathway: Glycerolipid metabolism - Bacillus selenitireducens
KEGG pathway bse00561
Class: Metabolism > Lipid metabolism
